RNA processing > RNA 3'-end processing > mRNA polyadenylation > Cleavage Stimulatory Factor (CstF) complex
Lolium perenne, MapMan bin assignment (PLAZA 5.0)

Identifier: 16.3.1.3
Parent bin: RNA processing > RNA 3'-end processing > mRNA polyadenylation
Child terms with annotated genes: RNA processing > RNA 3'-end processing > mRNA polyadenylation > Cleavage Stimulatory Factor (CstF) complex > component CstF77/Rna14 (1); RNA processing > RNA 3'-end processing > mRNA polyadenylation > Cleavage Stimulatory Factor (CstF) complex > component CstF64/Rna15 (2); RNA processing > RNA 3'-end processing > mRNA polyadenylation > Cleavage Stimulatory Factor (CstF) complex > component CstF50 (1); RNA processing > RNA 3'-end processing > mRNA polyadenylation > Cleavage Stimulatory Factor (CstF) complex > component ESP1 (1)

RNA processing > RNA 3'-end processing > mRNA polyadenylation > Cleavage Stimulatory Factor (CstF) complex > component CstF77/Rna14 (1):
V3.Lp_chr7_0.1G7450

RNA processing > RNA 3'-end processing > mRNA polyadenylation > Cleavage Stimulatory Factor (CstF) complex > component CstF64/Rna15 (2):
V3.Lp_chr4_0G11892, V3.Lp_chr5_0G14214

RNA processing > RNA 3'-end processing > mRNA polyadenylation > Cleavage Stimulatory Factor (CstF) complex > component CstF50 (1):
V3.Lp_chr4_0G5256

RNA processing > RNA 3'-end processing > mRNA polyadenylation > Cleavage Stimulatory Factor (CstF) complex > component ESP1 (1):
- V3.Lp_chr1_0G17204
